IMP biosynthesis via salvage pathway in Pseudonocardia ammonioxydans

Class: Purine metabolism. Proteins placed by automatic annotation (unreviewed entries).

Sub-pathway: IMP from hypoxanthine
Step 1 of 1: hypoxanthine phosphoribosyltransferase (EC 2.4.2.8). Genes: SAMN05216207_1001497 (A0A1I4SKW8)
  IMP + diphosphate = hypoxanthine + 5-phospho-alpha-D-ribose 1-diphosphate [RHEA:17973]
  GMP + diphosphate = guanine + 5-phospho-alpha-D-ribose 1-diphosphate [RHEA:25424]
